Folate metabolism in Rubrobacter radiotolerans DSM 5868
Subsystem of AGORA2 Rubrobacter radiotolerans DSM 5868, a genome-scale metabolic model of Rubrobacter radiotolerans DSM 5868, version 2.01. It holds 21 reactions and 20 genes.

- chorismate + L-glutamine => 4-amino-4-deoxychorismate + L-glutamate in the cytosol. 4-amino-4-deoxychorismate synthase (EC 2.6.1.85), encoded by B9A07_RS11550 or B9A07_RS11550.
- ATP + Dihydropteroate + L-glutamate => ADP + 7,8-Dihydrofolate + H+ + phosphate in the cytosol. dihydrofolate synthase (EC 6.3.2.12), encoded by B9A07_RS09820 and B9A07_RS09820.
- 7,8-Dihydrofolate + NADP+ <=> Folate + NADPH in the cytosol. dihydrofolate reductase (EC 1.5.1.3), encoded by B9A07_RS01560 or B9A07_RS01295.
- 7,8-Dihydrofolate + H+ + NADPH <=> NADP+ + 5,6,7,8-Tetrahydrofolate in the cytosol. Dihydrofolate Reductase (EC 1.5.1.3), encoded by B9A07_RS01560 or B9A07_RS01295.
- ATP + L-glutamate + 5,6,7,8-Tetrahydrofolate => ADP + H+ + phosphate + Tetrahydrofolyl-[Glu](2) in the cytosol. TetrahydrofolateL-glutamate gamma-ligase (ADP-forming) (EC 6.3.2.17), encoded by B9A07_RS09820 and B9A07_RS09820.
- ATP + Formate + 5,6,7,8-Tetrahydrofolate => 10-Formyltetrahydrofolate + ADP + phosphate in the cytosol. Formate-Tetrahydrofolate Ligase (EC 6.3.2.17), encoded by B9A07_RS05205.
- 10-Formyltetrahydrofolate + ATP + 4 L-glutamate => 10-formyltetrahydrofolate-[Glu](5) + ADP + 3 H2O + H+ + phosphate in the cytosol. Folylpolyglutamate Synthetase (10Fthf) (EC 6.3.2.17), encoded by B9A07_RS09820 and B9A07_RS09820.
- 10-Formyltetrahydrofolate + H2O => Formate + H+ + 5,6,7,8-Tetrahydrofolate in the cytosol. formyltetrahydrofolate deformylase (EC 3.5.1.10), encoded by B9A07_RS07500.
- H2O + 5,10-Methenyltetrahydrofolate <=> 10-Formyltetrahydrofolate + H+ in the cytosol. Methenyltetrahydrofolate Cyclohydrolase (EC 3.5.4.9), encoded by B9A07_RS05205 or (B9A07_RS05630 and B9A07_RS05630).
- 7,8-dihydroneopterin 3-triphosphate(4-) + 3 H2O => Dihydroneopterin + 2 H+ + 3 phosphate in the cytosol. alkaline phosphatase (Dihydroneopterin) (EC 3.1.3.1), encoded by B9A07_RS15975 or B9A07_RS13035 or B9A07_RS03675 or B9A07_RS08370 or B9A07_RS04750.
- Dihydroneopterin => 2-Amino-4-hydroxy-6-hydroxymethyl-7,8-dihydropteridine + glycolaldehyde in the cytosol. dihydroneopterin aldolase (EC 4.1.2.25), encoded by B9A07_RS12805.
- 2-Amino-4-hydroxy-6-hydroxymethyl-7,8-dihydropteridine + 4-Aminobenzoate => Dihydropteroate + H2O in the cytosol. dihydropteroate synthase (EC 2.5.1.15), encoded by B9A07_RS03450 or B9A07_RS12030.
- 2-Amino-4-hydroxy-6-hydroxymethyl-7,8-dihydropteridine + ATP => 2-Amino-4-hydroxy-6-hydroxymethyl-7,8-dihydropteridine diphosphate + AMP + H+ in the cytosol. 2-amino-4-hydroxy-6-hydroxymethyldihydropteridine diphosphokinase (EC 2.7.6.3), encoded by B9A07_RS12025.
- 2-Amino-4-hydroxy-6-hydroxymethyl-7,8-dihydropteridine diphosphate + 4-Aminobenzoate => Dihydropteroate + Diphosphate in the cytosol. dihydropteroate synthase (EC 2.5.1.15), encoded by B9A07_RS12030 or B9A07_RS03450.
- 5-formyltetrahydrofolate(2-) + ATP => ADP + 5,10-Methenyltetrahydrofolate + phosphate in the cytosol. 5-Formethyltetrahydrofolate Cyclo-Ligase (EC 6.3.3.2), encoded by B9A07_RS15320.
- 5,10-Methylenetetrahydrofolate + NADP+ <=> 5,10-Methenyltetrahydrofolate + NADPH in the cytosol. Methylenetetrahydrofolate Dehydrogenase (NADP) (EC 1.5.1.5), encoded by B9A07_RS05630 and B9A07_RS05630.
- 5-Methyltetrahydrofolate + NADP+ <=> 2 H+ + 5,10-Methylenetetrahydrofolate + NADPH in the cytosol. methylenetetrahydrofolate reductase NADPH2 (EC 1.5.1.20), encoded by B9A07_RS05200 or B9A07_RS05700.
- GTP + H2O => Formamidopyrimidine nucleoside triphosphate in the cytosol. GTP 7, 8-8, 9-Dihydrolase (EC 3.5.4.16), encoded by B9A07_RS07870.
- Formamidopyrimidine nucleoside triphosphate + H2O => 2,5-Diaminopyrimidine nucleoside triphosphate + Formate + H+ in the cytosol. Formamidopyrimidine Nucleoside Triphosphate 7, 8-8, 9-Dihydrolase (EC 3.5.4.16), encoded by B9A07_RS07870.
- 2,5-Diaminopyrimidine nucleoside triphosphate => 2,5-Diamino-6-(5-triphosphoryl-3,4-trihydroxy-2-oxopentyl)- amino-4-oxopyrimidine in the cytosol. GTP 7, 8-8, 9-Dihydrolase (EC 3.5.4.16), encoded by B9A07_RS07870.
- 7,8-dihydroneopterin 3-triphosphate(4-) + H2O => 2,5-Diamino-6-(5-triphosphoryl-3,4-trihydroxy-2-oxopentyl)- amino-4-oxopyrimidine in the cytosol. 2-Amino-4-Hydroxy-6- (Erythro-1, 2, 3-Trihydroxypropyl) Dihydropteridine Triphosphate 7, 8-8, 9-Dihydrolase (EC 3.5.4.16), encoded by B9A07_RS07870.